# Atxn7l3
Organism: Rattus norvegicus (translated from human by orthology)
Evidence: text mining, prediction, high-throughput screens or automatic expansion of pathway diagrams; not curated as such by hand
Identifier: D4A5H7

Text-mined or predicted regulation:
Transcription factors without a cited paper, each regulates transcription of Atxn7l3: A0A8I5ZMQ8, Egr1, Esr1, Fos, Hnf4a, Tfap2c [PAZAR, DoRothEA confidence D]; A6HTZ6, A6IQQ6, Hbp1, Smad5, Znf740 [ReMap, DoRothEA confidence D]; Ets1 [HOCOMOCO, PAZAR, DoRothEA confidence C]